A KEGG organism pathway
Organism: Micromonospora chalcea (Prokaryotes > Bacteria > Actinomycetota > Micromonospora)
Derived from the reference map by orthology, which does not show that the pathway is active here.

Genes:
PVK74_15715: formylglycine-generating enzyme family protein [K13444; EC 1.8.3.7]
PVK74_15330: TMEM175 family protein [K24915]
PVK74_28290: TMEM175 family protein [K24915]
PVK74_14325: beta-N-acetylhexosaminidase [K12373; EC 3.2.1.52]
PVK74_27650: glycoside hydrolase family 2 protein [K01192; EC 3.2.1.25]
PVK74_03595: exo-alpha-sialidase [K01186; EC 3.2.1.18]

This pathway is Lysosome - Micromonospora chalcea.
KEGG pathway mchl04142
Class: Cellular Processes > Transport and catabolism

Lysosomes are membrane-delimited organelles in animal cells serving as the cell's main digestive compartment to which all sorts of macromolecules are delivered for degradation. They contain more than 40 hydrolases in an acidic environment (pH of about 5). After synthesis in the ER, lysosomal enzymes are decorated with mannose-6-phosphate residues, which are recognized by mannose-6-phosphate receptors in the trans-Golgi network. They are packaged into clathrin-coated vesicles and are transported to late endosomes. Substances for digestion are acquired by the lysosomes via a series of processes including endocytosis, phagocytosis, and autophagy.
